Streptococcus dysgalactiae subsp. equisimilis MGCS36067

Carbohydrate-active enzymes of this genome, by CAZy family (locus or protein name [GenBank protein]).
Taxonomy ID: 119602
Lineage: cellular organisms; Bacteria; Bacillati; Bacillota; Bacilli; Lactobacillales; Streptococcaceae; Streptococcus; Streptococcus dysgalactiae group; Streptococcus dysgalactiae
Glycoside Hydrolases (GH) in 33 proteins; GlycosylTransferases (GT) in 16 proteins; Polysaccharide Lyases (PL) in 2 proteins; Carbohydrate Esterases (CE) in 2 proteins; Carbohydrate-Binding Modules (CBM) in 8 proteins

GH1
  ABVA65_07935 [XHV49483.1]
  ABVA65_03155 [XHV50479.1]
  ABVA65_06625 [XHV49230.1]
GH2
  ABVA65_07015 (UidA) [XHV49304.1]
  ABVA65_07885 [XHV49473.1]
GH3
  ABVA65_06980 [XHV49297.1]
GH13
  ABVA65_10045 (TreC) [XHV49865.1]
  ABVA65_09100 [XHV49691.1]
  ABVA65_01830 [XHV50240.1]
  ABVA65_02975 [XHV50446.1]
  ABVA65_01310 (DexB) [XHV50151.1]
GH23
  ABVA65_04975 [XHV50823.1]
GH25
  ABVA65_03325 [XHV50513.1]
GH32
  ABVA65_08965 [XHV49664.1]
GH35
  ABVA65_03625 [XHV50568.1]
GH38
  ABVA65_07955 [XHV49487.1]
GH73
  ABVA65_04290 [XHV50696.1]
  ABVA65_08760 [XHV49627.1]
  ABVA65_04295 [XHV50697.1]
GH77
  ABVA65_06485 (MalQ) [XHV49204.1]
GH84
  ABVA65_07940 [XHV49484.1]
GH88
  ABVA65_03475 [XHV50540.1]
GH92
  ABVA65_07925 [XHV49481.1]
GH125
  ABVA65_07950 [XHV49486.1]
GH170
  ABVA65_06615 (fragment) [XHV50939.1]
GHnc
  ABVA65_10440 [XHV49937.1]
  ABVA65_05070 [XHV50840.1]
  ABVA65_01575 [XHV50201.1]
  ABVA65_08925 [XHV49656.1]
GT2
  ABVA65_03990 [XHV50636.1]
  ABVA65_04015 [XHV50641.1]
  ABVA65_04005 [XHV50639.1]
  ABVA65_02945 [XHV50441.1]
GT4
  ABVA65_02985 [XHV50448.1]
  ABVA65_04030 [XHV50644.1]
  ABVA65_02980 [XHV50447.1]
  ABVA65_03985 (Cps2T) [XHV50635.1]
GT5
  ABVA65_03830 (GlgA) [XHV50606.1]
GT28
  ABVA65_07530 [XHV49407.1]
GT35
  ABVA65_06480 (GlgP) [XHV49203.1]
GT51
  ABVA65_08235 (Pbp1A) [XHV49528.1]
  ABVA65_09895 (Pbp2A) [XHV49838.1]
  ABVA65_00765 (Pbp1B) [XHV50053.1]
GT119
  ABVA65_03360 [XHV50520.1]
  ABVA65_03710 [XHV50583.1]
PL12
  ABVA65_03455 [XHV50536.1]
CE4
  ABVA65_07085 [XHV49318.1]
CE9
  ABVA65_08405 (NagA) [XHV49561.1]
CBM34+GH13
  ABVA65_06535 [XHV49214.1]
CBM41+CBM41+CBM48+GH13
  ABVA65_01315 [XHV50152.1]
CBM41+CBM48+GH13
  ABVA65_03810 (PulA) [XHV50927.1]
CBM48+GH13
  ABVA65_03815 (GlgB) [XHV50603.1]
CBM50
  ABVA65_02715 [XHV50404.1]
CBM70+PL8
  ABVA65_03505 [XHV50546.1]